Organism: Nicotiana attenuata

Inferred computationally, by protein orthology, from the curated rice pathway; names of forms and residue numbers follow that pathway's proteins.

Steps (the source gives no order; links and order are inferred where one step's product is used by another):

Step 1: FAD+propionyl-CoA->FADH2+Aacrylyl-CoA
FAD + PROP-CoA → FADH2 + acryloyl-CoA
Compartment: mitochondrial matrix
Catalysed by: acyl-CoA dehydrogenase, oxidoreductase activity, acting on the CH-CH group of donors (EC 1.3)
Where:
  PROP-CoA = propionyl-CoA(4-)
  acyl-CoA dehydrogenase = any of ACX2, Homologues of glutaryl-CoA dehydrogenase (LOC_OS01G06600.1)
  Homologues of glutaryl-CoA dehydrogenase (LOC_OS01G06600.1) = any of ACX4_1, ACX4_0
Leads to: step 2

Step 2: acrylyl-CoA+H2O->3-hydroxypropionyl-CoA
acryloyl-CoA + H2O → 3-hydroxypropionyl-CoA
Compartment: mitochondrial matrix
Catalysed by: Homologues of enoyl-CoA hydratase (LOC_Os02g17390), enoyl-CoA hydratase activity (EC 4.2.1.17)
Where:
  3-hydroxypropionyl-CoA = 3-hydroxypropanoyl-CoA
  Homologues of enoyl-CoA hydratase (LOC_Os02g17390) = any of LOC109226540, AIM1_1, LOC109218338, AIM1_0

Participating genes (7): ACX2, ACX4_0, ACX4_1, AIM1_0, AIM1_1, LOC109218338, LOC109226540

Pathway: Beta-alanine biosynthesis II
Plant Reactome R-NAT-1119445; GO: obsolete beta-alanine biosynthetic process via 3-hydroxypropionate (GO:0033395)

Parent pathway: Amino acid biosynthesis